A KEGG organism pathway
Organism: Anolis sagrei ordinatus (Brown anole) (Eukaryotes > Animals > Reptiles > Squamata)
The steps and any description are KEGG's general ones. This genome's genes are matched to them by orthology.

Interactions and regulation (reference wiring, genes placed by orthology)
* Key: -> activation, -| inhibition, => induced expression, =| repressed expression, --- binding, -+- dissociation, ..> indirect effect, -/- lost interaction, ... state change.
* 132766766 [TNF]/132766767 [TNF]/132766768 [TNF] -> 132767942 [TNFRSF1A]
* TNFSF10 -> 132782492 [TNFRSF10A_B]
* 132782492 [TNFRSF10A_B] -> RIPK1
* TRAF2/TRAF5 --- the complex of BIRC2/XIAP + RBCK1/SHARPIN/RNF31
* the complex of BIRC2/XIAP + RBCK1/SHARPIN/RNF31 -| RIPK1 (ubiquitination)
* RBCK1/SHARPIN/RNF31 --- BIRC2/XIAP; SPATA2/SPATA2L
* SPATA2/SPATA2L -> CYLD group (CYLD, 132773358 [CYLD], 132775157 [CYLD], 132777700 [CYLD])
* CYLD group -> RIPK1
* RIPK1 -> RIPK3/132765356 [RIPK3] (phosphorylation)
* RIPK3/132765356 [RIPK3] -> 132771762 [CYBB]
* RIPK3/132765356 [RIPK3] -> CAMK2A group (CAMK2A, CAMK2G, CAMK2D, CAMK2B); GLUD1/132769037 [GLUD1_2]; GLUL/132763664 [glnA]; PYGL/PYGB/PYGM; MLKL (phosphorylation)
* RIPK3/132765356 [RIPK3] -> Calcium cation (indirect effect)
* RIPK3/132765356 [RIPK3] -> SMPD1; MAPK9/MAPK8/MAPK10 (indirect effect)
* 132771762 [CYBB] -> CAMK2A group
* CAMK2A group -> the complex of SLC25A5 group (SLC25A5, SLC25A31, SLC25A4, 132771634 [SLC25A4S]) + VDAC1/VDAC2/VDAC3 + PPID (indirect effect)
* MAPK9/MAPK8/MAPK10 -| FTH1 group (FTH1, 132763991 [FTH1], 132775512 [FTH1], 132777944 [FTH1], 132777946 [FTH1], 132780414 [FTH1], 132783250 [FTH1]) (indirect effect)
* Calcium cation -> PLA2G4B group (PLA2G4B, PLA2G4A, 132766461 [PLA2G4], 132766485 [PLA2G4], 132766515 [PLA2G4], 132766526 [PLA2G4], 132770722 [PLA2G4], 132771363 [PLA2G4], 132778046 [PLA2G4], 132778047 [PLA2G4], 132778048 [PLA2G4], 132779609 [PLA2G4]); CAPN1 group (CAPN1, CAPN2, 132761299 [CAPN1], 132761300 [CAPN1])
* MLKL -> PGAM5
* PGAM5 -> DNM1L/132767867 [DNM1L] (dephosphorylation)
* the complex of VDAC1/VDAC2/VDAC3 + PPID --- SLC25A5 group
* FASLG -> FAS
* 132765406 [IFNA] group (132765406 [IFNA], 132765408 [IFNA], 132765409 [IFNA], 132765410 [IFNA], 132765411 [IFNA], 132765412 [IFNA], 132765413 [IFNA], 132766469 [IFNA], 132767057 [IFNA], 132775383 [IFNG]) -> IFNAR1 group (IFNAR1, IFNAR2, IFNGR1, 132771879 [IFNGR2])
* IFNAR1 group -> JAK1/JAK2/TYK2
* JAK1/JAK2/TYK2 -> STAT1 group (STAT1, STAT2, STAT3, STAT4, STAT6, 132778223 [STAT5B])
* STAT1 group => EIF2AK2; RIPK1
* RIPK1 -| SLC25A5 group (indirect effect)
* EIF2AK2 -> RIPK1
* TLR4 -> TICAM2
* TICAM2 -> TICAM1
* TICAM1 -> RIPK3/132765356 [RIPK3]
* IRF9 --- STAT1 group
* USP21 -> RIPK1
* SQSTM1 -> RIPK1
* HSP90AB1/HSP90AA1 -> RIPK1; RIPK3/132765356 [RIPK3]
* TNFAIP3 -| RIPK3/132765356 [RIPK3]
* PARP1 -> Calcium cation
* CAPN1 group -> BID
* BID -> 132777943 [BAX]/132779390 [BAX]
* 132777943 [BAX]/132779390 [BAX] -> AIFM1
* TLR3 -> TICAM1
* BCL2 -| 132777943 [BAX]/132779390 [BAX]
* HSP90AB1/HSP90AA1 -> MLKL
* 132765153 [H2A] group (132765153 [H2A], 132765154 [H2A], 132765562 [H2A], 132766737 [H2A], 132768169 [H2A], 132768170 [H2A], 132768172 [H2A], 132768898 [H2A], 132769310 [H2A], 132771177 [H2A], 132771582 [H2A], 132771583 [H2A], 132775432 [H2A], 132776967 [H2A], 132777584 [H2A], 132777585 [H2A], 132777671 [H2A], 132777673 [H2A], 132777687 [H2A], 132782428 [H2A], 132782596 [H2A]) --- the complex of AIFM1 + PPIA
* CHMP2A group (CHMP2A, CHMP2B, CHMP4B, CHMP4C, CHMP6, VPS4B, VPS4A, CHMP1B, CHMP1A, CHMP5, CHMP7, 132761771 [CHMP2A]) --- MLKL
* MLKL -> TRPM7
* 132763419 [CASP1] -> IL1B

Genes
* 132769037: glutamate dehydrogenase, mitochondrial-like isoform X1 [K00261; EC 1.4.1.3]
* GLUD1 (132771236): glutamate dehydrogenase 1, mitochondrial [K00261; EC 1.4.1.3]
* 132763991: ferritin heavy chain B-like [K00522; EC 1.16.3.1]
* FTH1 (132771930): ferritin heavy chain [K00522; EC 1.16.3.1]
* 132775512: ferritin heavy chain A-like [K00522; EC 1.16.3.1]
* 132777944: ferritin heavy chain A-like [K00522; EC 1.16.3.1]
* 132777946: ferritin light chain, oocyte isoform-like [K00522; EC 1.16.3.1]
* 132780414: ferritin heavy chain B-like [K00522; EC 1.16.3.1]
* 132783250: ferritin light chain, oocyte isoform-like [K00522; EC 1.16.3.1]
* PYGL (132760836): glycogen phosphorylase, liver form [K00688; EC 2.4.1.1]
* PYGB (132761559): LOW QUALITY PROTEIN: glycogen phosphorylase, brain form [K00688; EC 2.4.1.1]
* PYGM (132764438): glycogen phosphorylase, muscle form [K00688; EC 2.4.1.1]
* 132761299: calpain-1 catalytic subunit-like [K01367; EC 3.4.22.52]
* 132761300: calpain-1 catalytic subunit [K01367; EC 3.4.22.52]
* CAPN1 (132764284): calpain-1 catalytic subunit [K01367; EC 3.4.22.52]
* 132763419: caspase-1-like [K01370; EC 3.4.22.36]
* 132763664: glutamine synthetase-like [K01915; EC 6.3.1.2]
* GLUL (132774391): glutamine synthetase isoform X1 [K01915; EC 6.3.1.2]
* 132777943: apoptosis regulator BAX-like [K02159]
* 132779390: apoptosis regulator BAX-like [K02159]
* BCL2 (132774529): apoptosis regulator Bcl-2 [K02161]
* FADD (132768935): FAS-associated death domain protein [K02373]
* RIPK1 (132774553): receptor-interacting serine/threonine-protein kinase 1 [K02861; EC 2.7.11.1]
* 132766766: tumor necrosis factor superfamily, member 2 [K03156]
* 132766767: tumor necrosis factor superfamily, member 2 [K03156]
* 132766768: tumor necrosis factor superfamily, member 2 [K03156]
* 132767942: tumor necrosis factor receptor superfamily member 1A-like [K03158]
* TRAF2 (132763641): TNF receptor-associated factor 2 isoform X1 [K03173; EC 2.3.2.27]
* PPIA (132782275): peptidyl-prolyl cis-trans isomerase A [K03767; EC 5.2.1.8]
* CAPN2 (132761385): calpain-2 catalytic subunit [K03853; EC 3.4.22.53]
* HSP90AB1 (132761304): heat shock protein HSP 90-beta [K04079]
* HSP90AA1 (132762304): heat shock protein HSP 90-alpha [K04079]
* FASLG (132772749): LOW QUALITY PROTEIN: tumor necrosis factor ligand superfamily member 6 [K04389]
* FAS (132771115): tumor necrosis factor receptor superfamily member 6 [K04390]
* MAPK9 (132768923): mitogen-activated protein kinase 9 isoform X1 [K04440; EC 2.7.11.24]
* MAPK8 (132771385): mitogen-activated protein kinase 8 isoform X1 [K04440; EC 2.7.11.24]
* MAPK10 (132777024): mitogen-activated protein kinase 10 isoform X1 [K04440; EC 2.7.11.24]
* JAK2 (132767395): tyrosine-protein kinase JAK2 [K04447; EC 2.7.10.2]
* CAMK2A (132768951): calcium/calmodulin-dependent protein kinase type II subunit alpha isoform X1 [K04515; EC 2.7.11.17]
* CAMK2G (132771306): calcium/calmodulin-dependent protein kinase type II subunit gamma isoform X1 [K04515; EC 2.7.11.17]
* CAMK2D (132776902): calcium/calmodulin-dependent protein kinase type II subunit delta isoform X1 [K04515; EC 2.7.11.17]
* CAMK2B (132782657): calcium/calmodulin-dependent protein kinase type II subunit beta isoform X1 [K04515; EC 2.7.11.17]
* IL1B (132782531): interleukin-1 beta [K04519]
* 132775383: interferon gamma [K04687]
* STAT3 (132778220): signal transducer and activator of transcription 3 isoform X1 [K04692]
* IRF9 (132777606): interferon regulatory factor 9 [K04693]
* TNFSF10 (132770503): tumor necrosis factor ligand superfamily member 10 [K04721]
* 132782492: tumor necrosis factor receptor superfamily member 10A-like [K04722]
* CFLAR (132779618): CASP8 and FADD-like apoptosis regulator [K04724]
* XIAP (132763055): E3 ubiquitin-protein ligase XIAP [K04725; EC 2.3.2.27]
* BID (132775762): BH3 interacting domain death agonist [K04726]
* AIFM1 (132763021): apoptosis-inducing factor 1 [K04727; EC 1.-.-.-]
* TRPM7 (132762349): transient receptor potential cation channel subfamily M member 7 isoform X1 [K04982; EC 2.7.11.1]
* IFNAR1 (132771883): interferon alpha/beta receptor 1 [K05130]
* IFNAR2 (132771885): interferon alpha/beta receptor 2 isoform X1 [K05131]
* IFNGR1 (132760997): interferon gamma receptor 1 [K05132]
* 132771879: interferon gamma receptor 2 [K05133]
* TLR3 (132776689): toll-like receptor 3 [K05401]
* TICAM2 (132767218): TRIF-related adaptor molecule [K05409]
* 132765406: interferon alpha [K05414]
* 132765408: interferon alpha [K05414]
* 132765409: interferon alpha [K05414]
* 132765410: interferon alpha [K05414]
* 132765411: interferon alpha [K05414]
* 132765412: interferon alpha [K05414]
* 132765413: interferon alpha [K05414]
* 132766469: interferon alpha [K05414]
* 132767057: interferon alpha [K05414]
* TICAM1 (132781041): TIR domain-containing adapter molecule 1 [K05842]
* VDAC1 (132768880): voltage-dependent anion-selective channel protein 1 [K05862]
* SLC25A5 (132762839): ADP\/ATP translocase 2 [K05863]
* 132771634: ADP\/ATP translocase 2-like [K05863]
* SLC25A31 (132775480): ADP\/ATP translocase 4 [K05863]
* SLC25A4 (132776699): ADP\/ATP translocase 1 [K05863]
* PPID (132776770): peptidyl-prolyl cis-trans isomerase D [K05864; EC 5.2.1.8]
* 132773358: ubiquitin carboxyl-terminal hydrolase CYLD-like [K08601; EC 3.4.19.12]
* 132775157: ubiquitin carboxyl-terminal hydrolase CYLD-like [K08601; EC 3.4.19.12]
* 132777700: ubiquitin carboxyl-terminal hydrolase CYLD-like [K08601; EC 3.4.19.12]
* CYLD (132782871): ubiquitin carboxyl-terminal hydrolase CYLD isoform X1 [K08601; EC 3.4.19.12]
* 132765356: receptor-interacting serine/threonine-protein kinase 3-like [K08847; EC 2.7.11.1]
* RIPK3 (132777698): receptor-interacting serine/threonine-protein kinase 3 [K08847; EC 2.7.11.1]
* MLKL (132782997): mixed lineage kinase domain-like protein [K08849; EC 2.7.11.1]
* TRAF5 (132761451): TNF receptor-associated factor 5 isoform X1 [K09849]
* TLR4 (132763647): toll-like receptor 4 [K10160]
* RBCK1 (132772996): ranBP-type and C3HC4-type zinc finger-containing protein 1 [K10630; EC 2.3.2.31]
* SHARPIN (132775190): sharpin isoform X1 [K10630; EC 2.3.2.31]
* HMGB1 (132772108): high mobility group protein B1 [K10802]
* JAK1 (132774014): tyrosine-protein kinase JAK1 [K11217; EC 2.7.10.2]
* TYK2 (132768045): non-receptor tyrosine-protein kinase TYK2 isoform X1 [K11219; EC 2.7.10.2]
* STAT1 (132778013): signal transducer and activator of transcription 1-alpha/beta [K11220]
* STAT2 (132768316): signal transducer and activator of transcription 2 isoform X1 [K11221]
* STAT4 (132778057): signal transducer and activator of transcription 4 [K11222]
* 132778223: signal transducer and activator of transcription 5B [K11224]
* STAT6 (132767736): signal transducer and activator of transcription 6 [K11225]
* 132765153: histone H2A-like [K11251]
* 132765154: histone H2A-like [K11251]
* 132765562: histone H2A type 2-C-like [K11251]
* 132766737: histone H2A-like [K11251]
* 132768169: histone H2A type 2-C-like [K11251]
* 132768170: late histone H2A.2.2-like [K11251]
* 132768172: histone H2A type 2-C [K11251]
* 132768898: core histone macro-H2A.1 isoform X1 [K11251]
* 132769310: histone H2A type 2-B-like [K11251]
* 132771177: core histone macro-H2A.2 [K11251]
* 132771582: histone H2A, sperm-like isoform X1 [K11251]
* 132771583: histone H2A, sperm-like [K11251]
* 132775432: histone H2A-beta, sperm-like [K11251]
* 132776967: histone H2A.Z [K11251]
* 132777584: histone H2A type 2-C-like [K11251]
* 132777585: histone H2A type 2-C-like [K11251]
* 132777671: histone H2A type 2-C-like [K11251]
* 132777673: histone H2A type 1-E [K11251]
* 132777687: histone H2A type 2-C-like [K11251]
* 132782428: histone H2A-beta, sperm [K11251]
* 132782596: histone H2A.V [K11251]
* TNFAIP3 (132760998): tumor necrosis factor alpha-induced protein 3 [K11859; EC 3.4.19.12]
* RNF31 (132777608): E3 ubiquitin-protein ligase RNF31 [K11974; EC 2.3.2.31]
* 132761771: charged multivesicular body protein 2A [K12191]
* CHMP2A (132778060): charged multivesicular body protein 2a [K12191]
* CHMP2B (132771944): charged multivesicular body protein 2b [K12192]
* CHMP4B (132773240): charged multivesicular body protein 4b [K12194]
* CHMP6 (132768434): charged multivesicular body protein 6 isoform X1 [K12195]
* VPS4B (132774531): vacuolar protein sorting-associated protein 4B [K12196]
* VPS4A (132782970): vacuolar protein sorting-associated protein 4A [K12196]
* CHMP1B (132763002): charged multivesicular body protein 1b [K12197]
* CHMP1A (132783020): charged multivesicular body protein 1a [K12197]
* CHMP5 (132778469): charged multivesicular body protein 5 [K12198]
* SMPD1 (132770312): sphingomyelin phosphodiesterase [K12350; EC 3.1.4.12]
* 132779352: pyrin domain-containing protein 1-like [K12799]
* SQSTM1 (132768938): sequestosome-1 isoform X1 [K14381]
* VDAC2 (132771294): voltage-dependent anion-selective channel protein 2 isoform X1 [K15040]
* VDAC3 (132782483): voltage-dependent anion-selective channel protein 3 [K15041]
* CHMP7 (132782376): charged multivesicular body protein 7 isoform X1 [K15053]
* PGAM5 (132781433): serine/threonine-protein phosphatase PGAM5, mitochondrial isoform X1 [K15637; EC 3.1.3.16]
* BIRC2 (132772203): baculoviral IAP repeat-containing protein 2 isoform X1 [K16060]
* EIF2AK2 (132761260): interferon-induced, double-stranded RNA-activated protein kinase [K16195; EC 2.7.11.1]
* PLA2G4B (132766450): cytosolic phospholipase A2 beta [K16342; EC 3.1.1.4]
* 132766461: cytosolic phospholipase A2 delta-like [K16342; EC 3.1.1.4]
* 132766485: cytosolic phospholipase A2 epsilon-like [K16342; EC 3.1.1.4]
* 132766515: cytosolic phospholipase A2 epsilon-like [K16342; EC 3.1.1.4]
* 132766526: cytosolic phospholipase A2 epsilon-like [K16342; EC 3.1.1.4]
* 132770722: uncharacterized protein LOC132770722 [K16342; EC 3.1.1.4]
* 132771363: cytosolic phospholipase A2 zeta-like [K16342; EC 3.1.1.4]
* PLA2G4A (132774420): cytosolic phospholipase A2 isoform X1 [K16342; EC 3.1.1.4]
* 132778046: cytosolic phospholipase A2 gamma-like [K16342; EC 3.1.1.4]
* 132778047: cytosolic phospholipase A2 gamma-like [K16342; EC 3.1.1.4]
* 132778048: cytosolic phospholipase A2 gamma-like [K16342; EC 3.1.1.4]
* 132779609: cytosolic phospholipase A2 gamma-like [K16342; EC 3.1.1.4]
* 132767867: dynamin-1-like protein isoform X1 [K17065; EC 3.6.5.5]
* DNM1L (132775807): dynamin-1-like protein isoform X1 [K17065; EC 3.6.5.5]
* SPATA2 (132773144): spermatogenesis-associated protein 2 [K17595]
* SPATA2L (132783249): spermatogenesis-associated protein 2 [K17595]
* 132771762: cytochrome b-245 heavy chain [K21421; EC 1.-.-.-]
* USP21 (132764339): ubiquitin carboxyl-terminal hydrolase 21 isoform X1 [K21634; EC 3.4.19.12]
* PARP1 (132761364): poly [ADP-ribose] polymerase 1 [K24070; EC 2.4.2.30]
* CHMP4C (132774948): charged multivesicular body protein 4c [K24782]

This pathway is Necroptosis - Anolis sagrei ordinatus (Brown anole).
KEGG pathway asao04217
Class: Cellular Processes > Cell growth and death
